A KEGG organism pathway
Organism: Anaerosinus gibii (Prokaryotes > Bacteria > other Bacillota > Anaerosinus)
Derived from the reference map by orthology, which does not show that the pathway is active here.
Only part of this genome's gene assignments is listed here.

[Reactions]
- L-Tyrosine <=> 3-(4-Hydroxyphenyl)pyruvate. L-Tyrosine + 2-Oxoglutarate <=> 3-(4-Hydroxyphenyl)pyruvate + L-Glutamate (R00734, EC 2.6.1.57, 2.6.1.9). Catalysed by histidinol-phosphate aminotransferase: hisC (P3F81_04410); aromatic-amino-acid transaminase: P3F81_07155.
- 3,4-Dihydroxyphenylethyleneglycol <=> 3,4-Dihydroxymandelaldehyde. 3,4-Dihydroxyphenylethyleneglycol + NAD+ <=> 3,4-Dihydroxymandelaldehyde + NADH + H+ (R04880, EC 1.1.1.1). Catalysed by alcohol dehydrogenase: P3F81_11700.

The pathway described above: Tyrosine metabolism - Anaerosinus gibii
KEGG pathway sgbi00350
Class: Metabolism > Amino acid metabolism
